Organism: Allium sativum
Source: MapMan bin assignment (PLAZA 5.0)

Zeaxanthin epoxidase (1):
Asa6G05804

Neoxanthin synthase (4):
Asa3G02766 Asa5G01287 Asa7G03213 Asa7G03221

Neoxanthin cofactor (3):
Asa0G01785, Asa0G01901, Asa4G00222

Neoxanthin cleavage protein (10):
Asa2G03351 Asa7G02488 Asa3G00834 Asa8G04274 Asa0G00391 Asa7G02486 Asa2G03105 Asa7G02375 Asa4G03417 Asa4G04028

Xanthoxin oxidase (1):
Asa4G02101

Xanthoxin oxidase molybdopterin sulfurase (1):
Asa8G01855

Aldehyde oxidase (2):
Asa1G04069, Asa4G02376

MapMan bin: Phytohormone action > abscisic acid > biosynthesis
Identifier: 11.1.1
Parent bin: Phytohormone action > abscisic acid
Child terms with annotated genes: Phytohormone action > abscisic acid > biosynthesis > zeaxanthin epoxidase (ABA1) (1); Phytohormone action > abscisic acid > biosynthesis > neoxanthin synthase (ABA4) (4); Phytohormone action > abscisic acid > biosynthesis > neoxanthin biosynthesis cofactor (NXD1) (3); Phytohormone action > abscisic acid > biosynthesis > neoxanthin cleavage protein (10); Phytohormone action > abscisic acid > biosynthesis > xanthoxin oxidase (ABA2) (1); Phytohormone action > abscisic acid > biosynthesis > xanthoxin oxidase molybdopterin sulfurase (ABA3) (1); Phytohormone action > abscisic acid > biosynthesis > abscisic aldehyde oxidase (2)
